CTP biosynthesis via salvage pathway in Colocasia esculenta

Class: Pyrimidine metabolism. Proteins placed by automatic annotation (unreviewed entries).

Sub-pathway: CTP from cytidine
Step 1 of 3: uridine/cytidine kinase (EC 2.7.1.48). Genes: Taro_000229 (A0A843TBP7)
  uridine + ATP = UMP + ADP + H(+) [RHEA:16825]
  cytidine + ATP = CMP + ADP + H(+) [RHEA:24674]
